# SCARF1
Organism: Homo sapiens
Evidence: text mining, prediction, high-throughput screens or automatic expansion of pathway diagrams; not curated as such by hand
Identifier: Q14162
Protein name: Scavenger receptor class F member 1

Text-mined or predicted regulation:
- Transcription factors without a cited paper, each regulates transcription of SCARF1: CEBPA, CTCF, EGR1, ESR1, FOXA1, TFAP2C [PAZAR, DoRothEA confidence D]; EP300 [ENCODE-distal]